# External stimuli response > light > UV-A/blue light > zeitlupe-mediated photoperception > regulator protein (GIGANTEA)

Organism: Triticum aestivum
Source: MapMan bin assignment (PLAZA 5.0)

Genes assigned to this bin (3):
- LOC542970 (protein GIGANTEA)
- LOC123068975 (protein GIGANTEA)
- LOC123077506 (protein GIGANTEA)

Identifier: 26.1.2.3.2
Parent bin: External stimuli response > light > UV-A/blue light > zeitlupe-mediated photoperception
